Thiamine diphosphate biosynthesis in Staphylococcus carnosus subsp. carnosus TM300

Class: Cofactor biosynthesis. Proteins placed by automatic annotation (unreviewed entries).

Member: glycine oxidase (EC 1.4.3.19). Genes: goxB (Sca_2077, B9DKF9)
  glycine + O2 + H2O = glyoxylate + H2O2 + NH4(+) [RHEA:11532]
Member: tRNA uracil 4-sulfurtransferase (EC 2.8.1.4). Genes: thiI'' (Sca_1320, B9DN85)
  [ThiI sulfur-carrier protein]-S-sulfanyl-L-cysteine + a uridine in tRNA + 2 reduced [2Fe-2S]-[ferredoxin] + ATP + H(+) = [ThiI sulfur-carrier protein]-L-cysteine + a 4-thiouridine in tRNA + 2 oxidized [2Fe-2S]-[ferredoxin] + AMP + diphosphate [RHEA:24176]
  [ThiS sulfur-carrier protein]-C-terminal Gly-Gly-AMP + S-sulfanyl-L-cysteinyl-[cysteine desulfurase] + AH2 = [ThiS sulfur-carrier protein]-C-terminal-Gly-aminoethanethioate + L-cysteinyl-[cysteine desulfurase] + A + AMP + 2 H(+) [RHEA:43340]
Member: aminopyrimidine aminohydrolase (EC 3.5.99.2). Genes: Sca_2227 (B9DJB9)
  4-amino-5-aminomethyl-2-methylpyrimidine + H2O = 4-amino-5-hydroxymethyl-2-methylpyrimidine + NH4(+) [RHEA:31799]
  thiamine + H2O = 5-(2-hydroxyethyl)-4-methylthiazole + 4-amino-5-hydroxymethyl-2-methylpyrimidine + H(+) [RHEA:17509]
